# Phytohormone action

Organism: Selaginella moellendorffii
Source: MapMan bin assignment (PLAZA 5.0)

Phytohormone action > abscisic acid (27):
- SMO011G0034
- SMO115G0111
- SMO118G0049
- SMO119G0193
- SMO134G0128
- SMO137G0199
- SMO137G0283
- SMO137G0288
- SMO141G0194
- SMO144G0105
- SMO169G0285
- SMO172G0195
- SMO196G0080
- SMO196G0151
- SMO202G0031
- SMO223G0004
- SMO232G0115
- SMO239G0107
- SMO271G0120
- SMO304G0068
- SMO347G0130
- SMO353G0116
- SMO356G0314
- SMO358G0306
- SMO364G0533
- SMO367G0201
- SMO367G0986

Phytohormone action > signalling peptides (69):
- SMO201G0187
- SMO339G0038
- SMO145G0052
- SMO172G0013
- SMO201G0037
- SMO347G0624
- SMO367G0327
- SMO239G0192
- SMO118G0477
- SMO169G0021
- SMO356G0499
- SMO358G0434
- SMO118G0043
- SMO195G0038
- SMO013G0022
- SMO201G0210
- SMO201G0235
- SMO340G0079
- SMO361G0538
- SMO334G0066
- SMO143G0215
- SMO365G0033
- SMO111G0088
- SMO358G0056
- SMO134G0070
- SMO328G0030
- SMO198G0070
- SMO117G0281
- SMO143G0292
- SMO116G0354
- SMO361G0712
- SMO201G0226
- SMO116G0416
- SMO304G0090
- SMO364G0306
- SMO228G0182
- SMO117G0069
- SMO141G0245
- SMO367G0625
- SMO146G0342
- SMO118G0159
- SMO364G0634
- SMO147G0149
- SMO361G0111
- SMO351G0340
- SMO114G0069
- SMO172G0073
- SMO134G0200
- SMO239G0050
- SMO174G0112
- SMO367G0345
- SMO197G0103
- SMO351G0191
- SMO343G0137
- SMO239G0143
- SMO196G0266
- SMO119G0127
- SMO172G0030
- SMO141G0132
- SMO361G0139
- SMO364G0861
- SMO339G0042
- SMO228G0063
- SMO364G0747
- SMO146G0064
- SMO367G0439
- SMO367G1298
- SMO116G0188
- SMO174G0207

Phytohormone action > auxin (31):
- SMO361G0080
- SMO367G0864
- SMO340G0308
- SMO367G0268
- SMO146G0004
- SMO228G0138
- SMO232G0044
- SMO199G0087
- SMO361G0392
- SMO361G0659
- SMO358G0289
- SMO340G0116
- SMO235G0039
- SMO347G0108
- SMO239G0091
- SMO240G0044
- SMO115G0195
- SMO239G0140
- SMO353G0038
- SMO137G0202
- SMO141G0143
- SMO266G0105
- SMO347G0211
- SMO351G0127
- SMO367G0199
- SMO145G0158
- SMO351G0029
- SMO340G0135
- SMO116G0026
- SMO343G0093
- SMO228G0207

Phytohormone action > brassinosteroid (13):
- SMO196G0183
- SMO172G0128
- SMO351G0386
- SMO347G0149
- SMO244G0091
- SMO139G0020
- SMO238G0037
- SMO351G0445
- SMO367G0352
- SMO358G0735
- SMO172G0168
- SMO347G0220
- SMO367G0909

Phytohormone action > cytokinin (19):
SMO141G0187 SMO134G0094 SMO343G0058 SMO164G0077 SMO347G0088 SMO367G1246 SMO197G0013 SMO340G0250 SMO118G0074 SMO147G0128 SMO367G0575 SMO351G0058 SMO364G0330 SMO351G0336 SMO340G0108 SMO145G0267 SMO139G0100 SMO274G0055 SMO169G0158

Phytohormone action > ethylene (19):
- SMO089G0005
- SMO118G0025
- SMO145G0065
- SMO146G0359
- SMO200G0147
- SMO200G0199
- SMO200G0271
- SMO201G0003
- SMO203G0219
- SMO209G0002
- SMO232G0061
- SMO239G0049
- SMO334G0103
- SMO347G0591
- SMO351G0106
- SMO351G0190
- SMO358G0477
- SMO361G0476
- SMO361G0791

Phytohormone action > gibberellin (22):
- SMO139G0076
- SMO139G0108
- SMO147G0099
- SMO172G0001
- SMO198G0112
- SMO203G0004
- SMO239G0126
- SMO266G0072
- SMO271G0134
- SMO302G0041
- SMO307G0003
- SMO339G0050
- SMO340G0048
- SMO343G0056
- SMO347G0238
- SMO364G0751
- SMO367G0231
- SMO367G0836
- SMO367G0910
- SMO367G0952
- SMO367G1030
- SMO367G1108

Phytohormone action > jasmonic acid (12):
- SMO116G0027
- SMO117G0119
- SMO147G0196
- SMO147G0373
- SMO147G0381
- SMO201G0076
- SMO252G0004
- SMO273G0019
- SMO343G0123
- SMO356G0741
- SMO358G0542
- SMO367G1099

Phytohormone action > salicylic acid (6):
- SMO117G0297
- SMO173G0053
- SMO200G0231
- SMO270G0001
- SMO361G0509
- SMO367G0202

Phytohormone action > strigolactone (6):
SMO165G0127 SMO137G0369 SMO118G0454 SMO119G0442 SMO145G0294 SMO147G0156

Identifier: 11
Child terms with annotated genes: Phytohormone action > abscisic acid (27); Phytohormone action > signalling peptides (69); Phytohormone action > auxin (31); Phytohormone action > brassinosteroid (13); Phytohormone action > cytokinin (19); Phytohormone action > ethylene (19); Phytohormone action > gibberellin (22); Phytohormone action > jasmonic acid (12); Phytohormone action > salicylic acid (6); Phytohormone action > strigolactone (6)
